Organism: Actinomadura darangshiensis. Proteins placed by automatic annotation (unreviewed entries).

Sub-pathway: 5-phospho-alpha-D-ribose 1-diphosphate from D-ribose 5-phosphate (route I)
Step 1 of 1: ribose-phosphate diphosphokinase (EC 2.7.6.1). Genes: prs (E1293_03835, A0A4R5C0H0)
  D-ribose 5-phosphate + ATP = 5-phospho-alpha-D-ribose 1-diphosphate + AMP + H(+) [RHEA:15609]

Pathway: 5-phospho-alpha-D-ribose 1-diphosphate biosynthesis (metabolic intermediate biosynthesis) in Actinomadura darangshiensis.
